MapMan bin: Cell cycle organisation > organelle division > plastid division > FtsZ prokaryotic-tubulin filaments
Species: Brassica napus
Database: MapMan bin assignment (PLAZA 5.0)
Identifier: 13.6.1.1
Parent bin: Cell cycle organisation > organelle division > plastid division
Child terms with annotated genes: Cell cycle organisation > organelle division > plastid division > FtsZ prokaryotic-tubulin filaments > component FtsZ1 (4); Cell cycle organisation > organelle division > plastid division > FtsZ prokaryotic-tubulin filaments > component FtsZ2 (4)

Cell cycle organisation > organelle division > plastid division > FtsZ prokaryotic-tubulin filaments > component FtsZ1 (4):
C02p16300 A10p12540 C09p45700 A02p09770

Cell cycle organisation > organelle division > plastid division > FtsZ prokaryotic-tubulin filaments > component FtsZ2 (4):
- A04p27770
- A09p45840
- C04p65260
- C08p28050
